UMP biosynthesis via de novo pathway in Jannaschia seohaensis

Class: Pyrimidine metabolism. Proteins placed by automatic annotation (unreviewed entries).

Sub-pathway: (S)-dihydroorotate from bicarbonate
Step 1 of 3: carbamoyl-phosphate synthase (glutamine-hydrolyzing) (EC 6.3.5.5); glutaminase (EC 3.5.1.2). Genes: carA (BCF38_102544, A0A2Y9AAT3)
  hydrogencarbonate + L-glutamine + 2 ATP + H2O = carbamoyl phosphate + L-glutamate + 2 ADP + phosphate + 2 H(+) [RHEA:18633]
  L-glutamine + H2O = L-glutamate + NH4(+) [RHEA:15889]
Step 1 of 3: carbamoyl-phosphate synthase (glutamine-hydrolyzing) (EC 6.3.5.5); carbamoyl-phosphate synthase (ammonia) (EC 6.3.4.16). Genes: carB (BCF38_107129, A0A2Y9C899)
  hydrogencarbonate + L-glutamine + 2 ATP + H2O = carbamoyl phosphate + L-glutamate + 2 ADP + phosphate + 2 H(+) [RHEA:18633]
  hydrogencarbonate + NH4(+) + 2 ATP = carbamoyl phosphate + 2 ADP + phosphate + 2 H(+) [RHEA:18029]
Step 2 of 3: aspartate carbamoyltransferase (EC 2.1.3.2). Genes: pyrB (BCF38_11221, A0A2Y9C8S5)
  carbamoyl phosphate + L-aspartate = N-carbamoyl-L-aspartate + phosphate + H(+) [RHEA:20013]
Step 3 of 3: dihydroorotase (EC 3.5.2.3). Genes: pyrC (BCF38_103289, A0A2Y9AQ38)
  (S)-dihydroorotate + H2O = N-carbamoyl-L-aspartate + H(+) [RHEA:24296]

Sub-pathway: orotate from (S)-dihydroorotate (quinone route)
Step 1 of 1: dihydroorotate dehydrogenase (quinone) (EC 1.3.5.2). Genes: BCF38_104234 (A0A2Y9C0C9)
  (S)-dihydroorotate + a quinone = orotate + a quinol [RHEA:30187]

Sub-pathway: UMP from orotate
Step 1 of 2: orotate phosphoribosyltransferase (EC 2.4.2.10). Genes: pyrE (BCF38_103288, A0A2Y9AKI5)
  orotidine 5'-phosphate + diphosphate = orotate + 5-phospho-alpha-D-ribose 1-diphosphate [RHEA:10380]
Step 2 of 2: orotidine-5'-phosphate decarboxylase (EC 4.1.1.23). Genes: pyrF (BCF38_102589, A0A2Y9C5T6)
  orotidine 5'-phosphate + H(+) = UMP + CO2 [RHEA:11596]
